MapMan bin: RNA processing > pre-mRNA splicing > U2-type-intron-specific major spliceosome > U1 small nuclear ribonucleoprotein particle (snRNP)
Species: Brachypodium distachyon
Database: MapMan bin assignment (PLAZA 5.0)
Identifier: 16.2.1.1
Parent bin: RNA processing > pre-mRNA splicing > U2-type-intron-specific major spliceosome
Child terms with annotated genes: RNA processing > pre-mRNA splicing > U2-type-intron-specific major spliceosome > U1 small nuclear ribonucleoprotein particle (snRNP) > protein factor (U1-70K) (2); RNA processing > pre-mRNA splicing > U2-type-intron-specific major spliceosome > U1 small nuclear ribonucleoprotein particle (snRNP) > protein factor (U1A) (1); RNA processing > pre-mRNA splicing > U2-type-intron-specific major spliceosome > U1 small nuclear ribonucleoprotein particle (snRNP) > protein factor (U1C) (1); RNA processing > pre-mRNA splicing > U2-type-intron-specific major spliceosome > U1 small nuclear ribonucleoprotein particle (snRNP) > pre-mRNA splicing regulator (DDX5) (2); RNA processing > pre-mRNA splicing > U2-type-intron-specific major spliceosome > U1 small nuclear ribonucleoprotein particle (snRNP) > accessory protein activities (10)

RNA processing > pre-mRNA splicing > U2-type-intron-specific major spliceosome > U1 small nuclear ribonucleoprotein particle (snRNP) > protein factor (U1-70K) (2):
- LOC100822879 (U1 small nuclear ribonucleoprotein 70 kDa)
- LOC100845610 (U1 small nuclear ribonucleoprotein 70 kDa)

RNA processing > pre-mRNA splicing > U2-type-intron-specific major spliceosome > U1 small nuclear ribonucleoprotein particle (snRNP) > protein factor (U1A) (1):
- LOC100841222 (U1 small nuclear ribonucleoprotein A)

RNA processing > pre-mRNA splicing > U2-type-intron-specific major spliceosome > U1 small nuclear ribonucleoprotein particle (snRNP) > protein factor (U1C) (1):
- LOC100822246 (U1 small nuclear ribonucleoprotein C-1)

RNA processing > pre-mRNA splicing > U2-type-intron-specific major spliceosome > U1 small nuclear ribonucleoprotein particle (snRNP) > pre-mRNA splicing regulator (DDX5) (2):
LOC100824274, LOC100832027

RNA processing > pre-mRNA splicing > U2-type-intron-specific major spliceosome > U1 small nuclear ribonucleoprotein particle (snRNP) > accessory protein activities (10):
- LOC100837275 (pre-mRNA-processing protein 40C)
- LOC100826418 (putative RNA-binding protein Luc7-like 2)
- LOC100842527 (luc7-like protein 3)
- LOC100837794 (uncharacterized LOC100837794)
- LOC100825893 (pre-mRNA-processing protein 40A)
- LOC100821843 (luc7-like protein 3)
- LOC100842484 (pre-mRNA-processing factor 39)
- LOC100842258 (RNA-binding protein 25)
- Bradi4g20404
- LOC100842882 (putative RNA-binding protein Luc7-like 2)
